MapMan bin: RNA biosynthesis > RNA polymerase II-dependent transcription > transcription co-activation > SAGA complex > SPT recruitment module
Species: Lupinus albus
Database: MapMan bin assignment (PLAZA 5.0)
Identifier: 15.3.4.3.3
Parent bin: RNA biosynthesis > RNA polymerase II-dependent transcription > transcription co-activation > SAGA complex
Child terms with annotated genes: RNA biosynthesis > RNA polymerase II-dependent transcription > transcription co-activation > SAGA complex > SPT recruitment module > assembly platform component TRA1 (3); RNA biosynthesis > RNA polymerase II-dependent transcription > transcription co-activation > SAGA complex > SPT recruitment module > component ADA1 (7); RNA biosynthesis > RNA polymerase II-dependent transcription > transcription co-activation > SAGA complex > SPT recruitment module > component SPT20/ADA5 (3); RNA biosynthesis > RNA polymerase II-dependent transcription > transcription co-activation > SAGA complex > SPT recruitment module > component HAF/TAF1 (2); RNA biosynthesis > RNA polymerase II-dependent transcription > transcription co-activation > SAGA complex > SPT recruitment module > component SPT3/TAF13 (1)

RNA biosynthesis > RNA polymerase II-dependent transcription > transcription co-activation > SAGA complex > SPT recruitment module > assembly platform component TRA1 (3):
- Lalb_Chr09g0321741
- Lalb_Chr09g0321751
- Lalb_Chr16g0377511

RNA biosynthesis > RNA polymerase II-dependent transcription > transcription co-activation > SAGA complex > SPT recruitment module > component ADA1 (7):
- Lalb_Chr02g0145091
- Lalb_Chr06g0165251
- Lalb_Chr08g0243561
- Lalb_Chr11g0064131
- Lalb_Chr21g0308151
- Lalb_Chr22g0361241
- Lalb_Chr24g0402501

RNA biosynthesis > RNA polymerase II-dependent transcription > transcription co-activation > SAGA complex > SPT recruitment module > component SPT20/ADA5 (3):
Lalb_Chr04g0253751, Lalb_Chr10g0101311, Lalb_Chr17g0343441

RNA biosynthesis > RNA polymerase II-dependent transcription > transcription co-activation > SAGA complex > SPT recruitment module > component HAF/TAF1 (2):
- Lalb_Chr09g0325221
- Lalb_Chr05g0215381

RNA biosynthesis > RNA polymerase II-dependent transcription > transcription co-activation > SAGA complex > SPT recruitment module > component SPT3/TAF13 (1):
- Lalb_Chr11g0063261
